EMBL GEMs Micromonospora purpureochromogenes DSM 43821: Tyrosine, Tryptophan, and Phenylalanine Metabolism
Organism: Micromonospora purpureochromogenes DSM 43821
19 reactions and 23 genes.
The model file names no subsystems; reactions are grouped by the subsystem or pathway that their identifiers have in BiGG, VMH, KEGG or MetaCyc, so a group may be only a fragment of its pathway.

1. 3-deoxy-D-arabino-heptulosonate 7-phosphate synthetase (DDPA), EC 2.5.1.54
   D-Erythrose 4-phosphate + H2O + Phosphoenolpyruvate -> 2-Dehydro-3-deoxy-D-arabino-heptonate 7-phosphate + Phosphate  (cytosol)
   Genes: WP_088960649.1 or WP_088961086.1

2. 3-dehydroquinate synthase (DHQS), EC 4.2.3.4
   2-Dehydro-3-deoxy-D-arabino-heptonate 7-phosphate -> 3-Dehydroquinate + Phosphate  (cytosol)
   Genes: WP_088962734.1

3. 3-dehydroquinate dehydratase, irreversible (DHQTi), EC 4.2.1.10
   3-Dehydroquinate -> 3-Dehydroshikimate + H2O  (cytosol)
   Genes: WP_088962733.1

4. Shikimate dehydrogenase (SHK3Dr), EC 1.1.1.282
   3-Dehydroshikimate + H+ + NADPH <-> NADP+ + Shikimate  (cytosol)
   Genes: WP_088962749.1

5. Shikimate kinase (SHKK), EC 2.7.1.71
   ATP + Shikimate -> ADP + H+ + Shikimate 5-phosphate  (cytosol)
   Genes: WP_088962739.1

6. 3-phosphoshikimate 1-carboxyvinyltransferase (PSCVT), EC 2.5.1.19
   Phosphoenolpyruvate + Shikimate 5-phosphate <-> 5-O-(1-Carboxyvinyl)-3-phosphoshikimate + Phosphate  (cytosol)
   Genes: WP_088960420.1 or WP_088960468.1

7. Chorismate synthase (CHORS), EC 4.2.3.5
   5-O-(1-Carboxyvinyl)-3-phosphoshikimate -> Chorismate + Phosphate  (cytosol)
   Genes: WP_088962740.1

8. Anthranilate synthase (ANS), EC 4.1.3.27
   Chorismate + L-Glutamine -> Anthranilate + L-Glutamate + H+ + Pyruvate  (cytosol)
   Genes: WP_088959811.1 or WP_088961165.1 or (WP_088959810.1 and WP_088959811.1) or (WP_088959811.1 and WP_088961377.1)

9. Anthranilate phosphoribosyltransferase (ANPRT), EC 2.4.2.18
   Anthranilate + 5-Phospho-alpha-D-ribose 1-diphosphate -> Diphosphate + N-(5-Phospho-D-ribosyl)anthranilate  (cytosol)
   Genes: WP_088959811.1 or WP_088961039.1

10. Phosphoribosylanthranilate isomerase (irreversible) (PRAIi), EC 5.3.1.24
   N-(5-Phospho-D-ribosyl)anthranilate -> 1-(2-Carboxyphenylamino)-1-deoxy-D-ribulose 5-phosphate  (cytosol)
   Genes: WP_088961144.1

11. Indole-3-glycerol-phosphate synthase (IGPS), EC 4.1.1.48
   1-(2-Carboxyphenylamino)-1-deoxy-D-ribulose 5-phosphate + H+ -> C'-(3-Indolyl)-glycerol 3-phosphate + CO2 + H2O  (cytosol)
   Genes: WP_088961167.1

12. Tryptophan synthase (indoleglycerol phosphate) (TRPS1), EC 4.2.1.20
   C'-(3-Indolyl)-glycerol 3-phosphate + L-Serine -> Glyceraldehyde 3-phosphate + H2O + L-Tryptophan  (cytosol)
   Genes: WP_088961168.1 and WP_088961169.1

13. Tryptophan synthase (indoleglycerol phosphate) (TRPS3), EC 4.2.1.20
   C'-(3-Indolyl)-glycerol 3-phosphate -> Glyceraldehyde 3-phosphate + Indole  (cytosol)
   Genes: WP_088961168.1 and WP_088961169.1

14. Tryptophan synthase (indole) (TRPS2), EC 4.2.1.20
   Indole + L-Serine -> H2O + L-Tryptophan  (cytosol)
   Genes: WP_088959819.1 or (WP_088961168.1 and WP_088961169.1)

15. Phenylalanine transaminase (PHETA1), EC 2.6.1.9
   2-Oxoglutarate + L-Phenylalanine <-> L-Glutamate + Phenylpyruvate  (cytosol)
   Genes: WP_088959676.1 or WP_088964510.1 or WP_088964585.1

16. Tyrosine transaminase (TYRTA), EC 2.6.1.1, 2.6.1.5, 2.6.1.57
   2-Oxoglutarate + L-Tyrosine <-> 3-(4-Hydroxyphenyl)pyruvate + L-Glutamate  (cytosol)
   Genes: WP_088964510.1

17. Chorismate mutase (CHORM), EC 5.4.99.5
   Chorismate -> Prephenate  (cytosol)

18. Prephenate dehydrogenase (PPND), EC 1.3.1.12
   NAD+ + Prephenate -> 3-(4-Hydroxyphenyl)pyruvate + CO2 + NADH  (cytosol)
   Genes: WP_088960420.1

19. Prephenate dehydratase (PPNDH), EC 4.2.1.91
   H+ + Prephenate -> CO2 + H2O + Phenylpyruvate  (cytosol)
   Genes: WP_088959736.1

Genes: WP_088959811.1, WP_088961039.1, WP_088961165.1, WP_088959810.1, WP_088961377.1, WP_088962740.1, WP_088960649.1, WP_088961086.1, WP_088962734.1, WP_088962733.1, WP_088961167.1, WP_088959676.1, WP_088964510.1, WP_088964585.1, WP_088960420.1, WP_088959736.1, WP_088961144.1, WP_088960468.1, WP_088962749.1, WP_088962739.1, WP_088961168.1, WP_088961169.1, WP_088959819.1